Thiamine diphosphate biosynthesis in Billgrantia montanilacus

Class: Cofactor biosynthesis. Proteins placed by automatic annotation (unreviewed entries).

Sub-pathway: thiamine phosphate from 4-amino-2-methyl-5-diphosphomethylpyrimidine and 4-methyl-5-(2-phosphoethyl)-thiazole
Step 1 of 1: thiamine phosphate synthase (EC 2.5.1.3). Genes: thiE (DU505_13100, A0A368TVN8)
  2-[(2R,5Z)-2-carboxy-4-methylthiazol-5(2H)-ylidene]ethyl phosphate + 4-amino-2-methyl-5-(diphosphooxymethyl)pyrimidine + 2 H(+) = thiamine phosphate + CO2 + diphosphate [RHEA:47844]
  2-(2-carboxy-4-methylthiazol-5-yl)ethyl phosphate + 4-amino-2-methyl-5-(diphosphooxymethyl)pyrimidine + 2 H(+) = thiamine phosphate + CO2 + diphosphate [RHEA:47848]
  4-methyl-5-(2-phosphooxyethyl)-thiazole + 4-amino-2-methyl-5-(diphosphooxymethyl)pyrimidine + H(+) = thiamine phosphate + diphosphate [RHEA:22328]

Sub-pathway: thiamine diphosphate from thiamine phosphate
Step 1 of 1: thiamine-phosphate kinase (EC 2.7.4.16). Genes: thiL (DU505_01605, A0A368U3Y7)
  thiamine phosphate + ATP = thiamine diphosphate + ADP [RHEA:15913]

Not placed at a step:
Member: tRNA uracil 4-sulfurtransferase (EC 2.8.1.4). Genes: thiI (DU505_02715, A0A368U2Q8)
  [ThiI sulfur-carrier protein]-S-sulfanyl-L-cysteine + a uridine in tRNA + 2 reduced [2Fe-2S]-[ferredoxin] + ATP + H(+) = [ThiI sulfur-carrier protein]-L-cysteine + a 4-thiouridine in tRNA + 2 oxidized [2Fe-2S]-[ferredoxin] + AMP + diphosphate [RHEA:24176]
  [ThiS sulfur-carrier protein]-C-terminal Gly-Gly-AMP + S-sulfanyl-L-cysteinyl-[cysteine desulfurase] + AH2 = [ThiS sulfur-carrier protein]-C-terminal-Gly-aminoethanethioate + L-cysteinyl-[cysteine desulfurase] + A + AMP + 2 H(+) [RHEA:43340]
Member: phosphomethylpyrimidine synthase (EC 4.1.99.17). Genes: thiC (DU505_20305, A0A368TPC9)
  5-amino-1-(5-phospho-beta-D-ribosyl)imidazole + S-adenosyl-L-methionine = 4-amino-2-methyl-5-(phosphooxymethyl)pyrimidine + CO + 5'-deoxyadenosine + formate + L-methionine + 3 H(+) [RHEA:24840]
Member: thiazole synthase (EC 2.8.1.10). Genes: thiG (DU505_05935, A0A368U604)
  [ThiS sulfur-carrier protein]-C-terminal-Gly-aminoethanethioate + 2-iminoacetate + 1-deoxy-D-xylulose 5-phosphate = [ThiS sulfur-carrier protein]-C-terminal Gly-Gly + 2-[(2R,5Z)-2-carboxy-4-methylthiazol-5(2H)-ylidene]ethyl phosphate + 2 H2O + H(+) [RHEA:26297]
Member: aminopyrimidine aminohydrolase (EC 3.5.99.2). Genes: tenA (DU505_20310, A0A368TPP7), DU505_15470 (A0A368TTW2)
  4-amino-5-aminomethyl-2-methylpyrimidine + H2O = 4-amino-5-hydroxymethyl-2-methylpyrimidine + NH4(+) [RHEA:31799]
  thiamine + H2O = 5-(2-hydroxyethyl)-4-methylthiazole + 4-amino-5-hydroxymethyl-2-methylpyrimidine + H(+) [RHEA:17509]
Other members. Genes: thiO (DU505_20275, A0A368TPL6), thiD (DU505_05850, A0A368U0B7)
